Protein biosynthesis > mRNA quality control > Exon Junction complex (EJC) > core components > component Y14
Erigeron canadensis, MapMan bin assignment (PLAZA 5.0)

Identifier: 17.3.1.1.3
Parent bin: Protein biosynthesis > mRNA quality control > Exon Junction complex (EJC) > core components

Genes assigned to this bin (2):
- ECA233G6223
- ECA248G3198
